# Carbon fixation pathways in prokaryotes - Vallitalea guaymasensis
KEGG pathway vgu00720
Organism: Vallitalea guaymasensis (Prokaryotes > Bacteria > Clostridia > Vallitalea)
The steps and any description are KEGG's general ones. This genome's genes are matched to them by orthology.
Class: Metabolism > Energy metabolism

[Phosphate acetyltransferase-acetate kinase pathway, acetyl-CoA => acetate (module M00579, complete in this genome)]
1) Acetyl-CoA <=> Acetyl phosphate. Acetyl-CoA + Orthophosphate <=> CoA + Acetyl phosphate (R00230, EC 2.3.1.8). Catalysed by phosphate acetyltransferase: pta (HYG85_00155); putative phosphotransacetylase: HYG85_06785.
2) Acetyl phosphate <=> Acetate. ATP + Acetate <=> ADP + Acetyl phosphate (R00315, EC 2.7.2.1). Catalysed by acetate kinase: HYG85_00150.

[Further reactions]
  Acetyl-CoA => Malonyl-CoA. ATP + Acetyl-CoA + HCO3- <=> ADP + Orthophosphate + Malonyl-CoA (R00742, EC 6.4.1.2). Catalysed by acetyl-CoA carboxylase, biotin carboxylase subunit: accC (HYG85_05830), HYG85_11130; acetyl-CoA carboxylase carboxyl transferase subunit alpha: HYG85_05820, HYG85_11140; acetyl-CoA carboxylase carboxyl transferase subunit beta: HYG85_05825, HYG85_11135; acetyl-CoA carboxylase biotin carboxyl carrier protein: HYG85_05835, accB (HYG85_11120).
  Fumarate <=> (S)-Malate. (S)-Malate <=> Fumarate + H2O (R01082, EC 4.2.1.2). Catalysed by fumarate hydratase subunit alpha: HYG85_10695; fumarate hydratase subunit beta: HYG85_10700.
  Acetoacetyl-CoA => Acetyl-CoA. 2 Acetyl-CoA <=> CoA + Acetoacetyl-CoA (R00238, EC 2.3.1.9). Catalysed by acetyl-CoA C-acetyltransferase: HYG85_05095, HYG85_20840.
  Acetyl-CoA => Pyruvate. 2 Reduced ferredoxin + Acetyl-CoA + CO2 + 2 H+ <=> 2 Oxidized ferredoxin + Pyruvate + CoA (R01196, EC 1.2.7.1, 1.2.7.11). Catalysed by pyruvate ferredoxin oxidoreductase alpha subunit: porA (HYG85_09635), HYG85_10065; pyruvate ferredoxin oxidoreductase beta subunit: HYG85_09630; pyruvate ferredoxin oxidoreductase delta subunit: HYG85_09640; pyruvate ferredoxin oxidoreductase gamma subunit: HYG85_09645, HYG85_10070; 2-oxoglutarate/2-oxoacid ferredoxin oxidoreductase subunit alpha: HYG85_16620; 2-oxoglutarate/2-oxoacid ferredoxin oxidoreductase subunit beta: HYG85_16625.
  Pyruvate => Phosphoenolpyruvate. ATP + Pyruvate + Orthophosphate <=> AMP + Phosphoenolpyruvate + Diphosphate (R00206, EC 2.7.9.1). Catalysed by pyruvate, orthophosphate dikinase: HYG85_00780.
  Succinyl-CoA => 2-Oxoglutarate. 2 Reduced ferredoxin + Succinyl-CoA + CO2 + 2 H+ <=> 2 Oxidized ferredoxin + 2-Oxoglutarate + CoA (R01197, EC 1.2.7.11, 1.2.7.3). Catalysed by 2-oxoglutarate/2-oxoacid ferredoxin oxidoreductase subunit alpha: HYG85_16620; 2-oxoglutarate/2-oxoacid ferredoxin oxidoreductase subunit beta: HYG85_16625; 2-oxoglutarate ferredoxin oxidoreductase subunit delta: HYG85_16615; 2-oxoglutarate ferredoxin oxidoreductase subunit gamma: HYG85_16630.
  Isocitrate => cis-Aconitate. Isocitrate <=> cis-Aconitate + H2O (R01900, EC 4.2.1.3). Catalysed by aconitate hydratase A / 2-methylisocitrate dehydratase: HYG85_00445.
  cis-Aconitate => Citrate. Citrate <=> cis-Aconitate + H2O (R01325, EC 4.2.1.3). Catalysed by aconitate hydratase A / 2-methylisocitrate dehydratase: HYG85_00445.
  Formate + Tetrahydrofolate => 10-Formyltetrahydrofolate. Tetrahydrofolate + Formate + ATP <=> ADP + Orthophosphate + 10-Formyltetrahydrofolate (R00943, EC 6.3.4.3). Catalysed by formate--tetrahydrofolate ligase: HYG85_24025.
  10-Formyltetrahydrofolate => 5,10-Methenyltetrahydrofolate. 5,10-Methenyltetrahydrofolate + H2O <=> 10-Formyltetrahydrofolate + H+ (R01655, EC 3.5.4.9). Catalysed by methylenetetrahydrofolate dehydrogenase (NADP+) / methenyltetrahydrofolate cyclohydrolase: folD (HYG85_24020); methenyltetrahydrofolate cyclohydrolase: HYG85_18630.
  5,10-Methenyltetrahydrofolate => 5,10-Methylenetetrahydrofolate. 5,10-Methylenetetrahydrofolate + NADP+ <=> 5,10-Methenyltetrahydrofolate + NADPH (R01220, EC 1.5.1.5). Catalysed by methylenetetrahydrofolate dehydrogenase (NADP+) / methenyltetrahydrofolate cyclohydrolase: folD.

[Modules complete in this genome]
  Phosphate acetyltransferase-acetate kinase pathway, acetyl-CoA => acetate (M00579)
